A KEGG organism pathway
Organism: Brettanomyces nanus (Eukaryotes > Fungi > Ascomycetes > Pichiomycetes)
The steps and any description are KEGG's general ones. This genome's genes are matched to them by orthology.

Reaction sequence 1 (genes listed for only part of it):
1. L-Methionine => S-Adenosyl-L-methionine. Orthophosphate + Diphosphate + S-Adenosyl-L-methionine <=> ATP + L-Methionine + H2O (R00177, EC 2.5.1.6). Catalysed by S-adenosylmethionine synthetase: SAM1 (FOA43_001559).
2. S-Adenosyl-L-methionine => S-Adenosylmethioninamine. S-Adenosyl-L-methionine + H+ <=> S-Adenosylmethioninamine + CO2 (R00178, EC 4.1.1.50). Catalysed by S-adenosylmethionine decarboxylase: FOA43_000814.
3. S-Adenosylmethioninamine => 5'-Methylthioadenosine. S-Adenosylmethioninamine + Putrescine <=> 5'-Methylthioadenosine + Spermidine (R01920, EC 2.5.1.16). Catalysed by spermidine synthase: SPE3 (FOA43_000027).
4. 5'-Methylthioadenosine => 5-Methylthio-D-ribose. Reaction R01401. No gene is listed for this step.
5. 5-Methylthio-D-ribose => S-Methyl-5-thio-D-ribose 1-phosphate. Reaction R04143. No gene is listed for this step.
* Alternative to steps 4-5: 5'-Methylthioadenosine => S-Methyl-5-thio-D-ribose 1-phosphate. 5'-Methylthioadenosine + Orthophosphate <=> Adenine + S-Methyl-5-thio-D-ribose 1-phosphate (R01402, EC 2.4.2.28). Catalysed by 5'-methylthioadenosine phosphorylase: MEU1 (FOA43_000739).
6. S-Methyl-5-thio-D-ribose 1-phosphate <=> S-Methyl-5-thio-D-ribulose 1-phosphate (R04420, EC 5.3.1.23). Catalysed by methylthioribose-1-phosphate isomerase: FOA43_003294.
7. S-Methyl-5-thio-D-ribulose 1-phosphate => 2,3-Diketo-5-methylthiopentyl-1-phosphate. S-Methyl-5-thio-D-ribulose 1-phosphate <=> 2,3-Diketo-5-methylthiopentyl-1-phosphate + H2O (R07392, EC 4.2.1.109). Catalysed by methylthioribulose-1-phosphate dehydratase: MDE1 (FOA43_002213).
8. 2,3-Diketo-5-methylthiopentyl-1-phosphate => 2-Hydroxy-3-keto-5-methylthiopentenyl-1-phosphate. Reaction R07393. No gene is listed for this step.
9. 2-Hydroxy-3-keto-5-methylthiopentenyl-1-phosphate => 1,2-Dihydroxy-5-(methylthio)pent-1-en-3-one. Reaction R07394. No gene is listed for this step.
* Alternative to steps 8-9: 2,3-Diketo-5-methylthiopentyl-1-phosphate => 1,2-Dihydroxy-5-(methylthio)pent-1-en-3-one. 2,3-Diketo-5-methylthiopentyl-1-phosphate + H2O <=> 1,2-Dihydroxy-5-(methylthio)pent-1-en-3-one + Orthophosphate (R07395, EC 3.1.3.77). Catalysed by enolase-phosphatase E1: FOA43_003489.
10. 1,2-Dihydroxy-5-(methylthio)pent-1-en-3-one => 4-Methylthio-2-oxobutanoic acid. 1,2-Dihydroxy-5-(methylthio)pent-1-en-3-one + Oxygen <=> 4-Methylthio-2-oxobutanoic acid + Formate (R07364, EC 1.13.11.54). Catalysed by 1,2-dihydroxy-3-keto-5-methylthiopentene dioxygenase: FOA43_000271.
11. 4-Methylthio-2-oxobutanoic acid => L-Methionine. Reaction R07396 or R12507. No gene is listed for this step.

Reaction sequence 2 (genes listed for only part of it):
1. L-Aspartate => 4-Phospho-L-aspartate. ATP + L-Aspartate <=> ADP + 4-Phospho-L-aspartate (R00480, EC 2.7.2.4). Catalysed by aspartate kinase: FOA43_004509.
2. 4-Phospho-L-aspartate => L-Aspartate 4-semialdehyde. L-Aspartate 4-semialdehyde + Orthophosphate + NADP+ <=> 4-Phospho-L-aspartate + NADPH + H+ (R02291, EC 1.2.1.11). Catalysed by aspartate-semialdehyde dehydrogenase: HOM2 (FOA43_001038).
3. L-Aspartate 4-semialdehyde <=> L-Homoserine. L-Homoserine + NAD+ <=> L-Aspartate 4-semialdehyde + NADH + H+ (R01773, EC 1.1.1.3). Catalysed by homoserine dehydrogenase: HOM6 (FOA43_000365). Alternatively: L-Homoserine + NADP+ <=> L-Aspartate 4-semialdehyde + NADPH + H+ (R01775, EC 1.1.1.3). Catalysed by homoserine dehydrogenase: HOM6.
4. L-Homoserine <=> O-Succinyl-L-homoserine. Succinyl-CoA + L-Homoserine <=> CoA + O-Succinyl-L-homoserine (R01777, EC 2.3.1.46). Catalysed by homoserine O-acetyltransferase/O-succinyltransferase: FOA43_004647.
5. O-Succinyl-L-homoserine => L-Cystathionine. O-Succinyl-L-homoserine + L-Cysteine <=> L-Cystathionine + Succinate (R03260, EC 2.5.1.48). Catalysed by cystathionine gamma-synthase: FOA43_002910.
6. From the product of step 3: L-Homoserine => O-Phospho-L-homoserine. ATP + L-Homoserine <=> ADP + O-Phospho-L-homoserine (R01771, EC 2.7.1.39). Catalysed by homoserine kinase: THR1 (FOA43_002717).
7. O-Phospho-L-homoserine => L-Cystathionine. Reaction R13363. No gene is listed for this step.
8. L-Cystathionine => L-Homocysteine. L-Cystathionine + H2O <=> L-Homocysteine + Ammonia + Pyruvate (R01286, EC 4.4.1.13). Catalysed by cysteine-S-conjugate beta-lyase: MET2 (FOA43_003340), FOA43_003601.
9. L-Homocysteine => L-Methionine. 5-Methyltetrahydropteroyltri-L-glutamate + L-Homocysteine <=> Tetrahydropteroyltri-L-glutamate + L-Methionine (R04405, EC 2.1.1.14). Catalysed by 5-methyltetrahydropteroyltriglutamate--homocysteine methyltransferase: MET6 (FOA43_001538).

Further reactions:
* S-Adenosyl-L-homocysteine => L-Homocysteine. S-Adenosyl-L-homocysteine + H2O <=> Adenosine + L-Homocysteine (R00192, EC 3.13.2.1). Catalysed by adenosylhomocysteinase: SAH1 (FOA43_003433).
* O-Acetyl-L-serine + Hydrogen sulfide => L-Cysteine. O-Acetyl-L-serine + Hydrogen sulfide <=> L-Cysteine + Acetate (R00897, EC 2.5.1.47). Catalysed by cysteine synthase: FOA43_003124, FOA43_003197, MCY1 (FOA43_001730); O-acetylhomoserine/O-acetylserine sulfhydrylase: FOA43_003555.
* S-Adenosylmethioninamine => 5'-Methylthioadenosine. S-Adenosylmethioninamine + Spermidine <=> 5'-Methylthioadenosine + Spermine (R02869, EC 2.5.1.22). Catalysed by spermine synthase: FOA43_002197.
* 1,2-Dihydroxy-5-(methylthio)pent-1-en-3-one => 3-(Methylthio)propanoate. 1,2-Dihydroxy-5-(methylthio)pent-1-en-3-one + Oxygen <=> 3-(Methylthio)propanoate + Formate + CO (R07363, EC 1.13.11.53). Catalysed by 1,2-dihydroxy-3-keto-5-methylthiopentene dioxygenase: FOA43_000271.
* L-Homocysteine => L-Methionine. S-Methyl-L-methionine + L-Homocysteine <=> 2 L-Methionine (R11063, EC 2.1.1.10). Catalysed by homocysteine S-methyltransferase: FOA43_004219.
* L-Homoserine => O-Acetyl-L-homoserine. Acetyl-CoA + L-Homoserine <=> CoA + O-Acetyl-L-homoserine (R01776, EC 2.3.1.31). Catalysed by homoserine O-acetyltransferase/O-succinyltransferase: FOA43_004647.
* O-Acetyl-L-homoserine => L-Homocysteine. O-Acetyl-L-homoserine + Thiosulfate + Thioredoxin + H+ <=> L-Homocysteine + Sulfite + Thioredoxin disulfide + Acetate (R02026). Catalysed by cystathionine gamma-synthase: FOA43_002910.
* O-Acetyl-L-homoserine => L-Cystathionine. O-Acetyl-L-homoserine + L-Cysteine <=> L-Cystathionine + Acetate (R03217, EC 2.5.1.48). Catalysed by cystathionine gamma-synthase: FOA43_002910.
* O-Succinyl-L-homoserine => 2-Oxobutanoate. O-Succinyl-L-homoserine + H2O <=> 2-Oxobutanoate + Succinate + Ammonia (R00999, EC 2.5.1.48). Catalysed by cystathionine gamma-synthase: FOA43_002910.
* 2-Oxobutanoate <=> (S)-2-Aminobutanoate. (S)-2-Aminobutanoate + 2-Oxoglutarate <=> 2-Oxobutanoate + L-Glutamate (R10991, EC 2.6.1.42). Catalysed by branched-chain amino acid aminotransferase: BAT1 (FOA43_003448).
* (S)-2-Aminobutanoate => gamma-L-Glutamyl-L-2-aminobutyrate. ATP + L-Glutamate + (S)-2-Aminobutanoate <=> ADP + Orthophosphate + gamma-L-Glutamyl-L-2-aminobutyrate (R10993, EC 6.3.2.2). Catalysed by glutamate---cysteine ligase catalytic subunit: FOA43_003280.
* gamma-L-Glutamyl-L-2-aminobutyrate => Ophthalmate. ATP + gamma-L-Glutamyl-L-2-aminobutyrate + Glycine <=> ADP + Orthophosphate + Ophthalmate (R10994, EC 6.3.2.3). Catalysed by glutathione synthase: FOA43_000448.
* O-Succinyl-L-homoserine => L-Homocysteine. O-Succinyl-L-homoserine + Hydrogen sulfide <=> L-Homocysteine + Succinate (R01288, EC 2.5.1.48). Catalysed by cystathionine gamma-synthase: FOA43_002910.
* L-Cysteine <=> Pyruvate. L-Cysteine + H2O <=> Hydrogen sulfide + Pyruvate + Ammonia (R00782, EC 4.4.1.13). Catalysed by cysteine-S-conjugate beta-lyase: MET2, FOA43_003601.
* L-Cysteine => 3-Sulfino-L-alanine. L-Cysteine + Oxygen <=> 3-Sulfino-L-alanine (R00893, EC 1.13.11.20). Catalysed by cysteine dioxygenase: FOA43_004212.
* 3-Sulfino-L-alanine => 3-Sulfinylpyruvate. 3-Sulfino-L-alanine + 2-Oxoglutarate <=> 3-Sulfinylpyruvate + L-Glutamate (R02619, EC 2.6.1.1). Catalysed by aspartate aminotransferase, cytoplasmic: FOA43_004623; aspartate aminotransferase, mitochondrial: FOA43_000506.
* Mercaptopyruvate => Pyruvate. Mercaptopyruvate + Thioredoxin <=> Hydrogen sulfide + Pyruvate + Thioredoxin disulfide (R03105, EC 2.8.1.2). Catalysed by thiosulfate/3-mercaptopyruvate sulfurtransferase: FOA43_001415.
* L-Cysteine <=> Mercaptopyruvate. L-Cysteine + 2-Oxoglutarate <=> Mercaptopyruvate + Glutamate (R00896, EC 2.6.1.1). Catalysed by aspartate aminotransferase, cytoplasmic: FOA43_004623; aspartate aminotransferase, mitochondrial: FOA43_000506.
* L-Cysteate <=> 3-Sulfopyruvate. L-Cysteate + 2-Oxoglutarate <=> 3-Sulfopyruvate + L-Glutamate (R02433, EC 2.6.1.1). Catalysed by aspartate aminotransferase, cytoplasmic: FOA43_004623; aspartate aminotransferase, mitochondrial: FOA43_000506.
* L-Cystine => Thiocysteine. L-Cystine + H2O <=> Pyruvate + Ammonia + Thiocysteine (R02408, EC 4.4.1.13). Catalysed by cysteine-S-conjugate beta-lyase: MET2, FOA43_003601.
* O-Phospho-L-serine <=> 3-Phosphonooxypyruvate. O-Phospho-L-serine + 2-Oxoglutarate <=> 3-Phosphonooxypyruvate + L-Glutamate (R04173, EC 2.6.1.52). Catalysed by phosphoserine aminotransferase: FOA43_001341.
* 3-Phosphonooxypyruvate <=> 3-Phospho-D-glycerate. 3-Phospho-D-glycerate + NAD+ <=> 3-Phosphonooxypyruvate + NADH + H+ (R01513, EC 1.1.1.95). Catalysed by D-3-phosphoglycerate dehydrogenase / 2-oxoglutarate reductase: SER3 (FOA43_000574).
* O-Phospho-L-serine => L-Cysteine. O-Phospho-L-serine + Hydrogen sulfide <=> L-Cysteine + Orthophosphate (R07274, EC 2.5.1.47). Catalysed by cysteine synthase: FOA43_003124, FOA43_003197, MCY1.
* (2R)-3-Sulfolactate <=> 3-Sulfopyruvate. (2R)-3-Sulfolactate + NAD+ <=> 3-Sulfopyruvate + NADH + H+ (R07136, EC 1.1.1.37). Catalysed by malate dehydrogenase: FOA43_000112, FOA43_002057, MDH1 (FOA43_002234).

Other genes on the map:
* FOA43_000076: uncharacterized protein [K00838; EC 2.6.1.57, 2.6.1.39, 2.6.1.27, 2.6.1.5]
* FOA43_002087: uncharacterized protein [K00838; EC 2.6.1.57, 2.6.1.39, 2.6.1.27, 2.6.1.5]

This pathway is Cysteine and methionine metabolism - Brettanomyces nanus.
KEGG pathway bnn00270
Class: Metabolism > Amino acid metabolism

Cysteine and methionine are sulfur-containing amino acids. Cysteine is synthesized from serine through different pathways in different organism groups. In bacteria and plants, cysteine is converted from serine (via acetylserine) by transfer of hydrogen sulfide. In animals, methionine-derived homocysteine is used as sulfur source and its condensation product with serine (cystathionine) is converted to cysteine. Cysteine is metabolized to pyruvate in multiple routes. Methionine is an essential amino acid, which animals cannot synthesize. In bacteria and plants, methionine is synthesized from aspartate. S-Adenosylmethionine (SAM), synthesized from methionine and ATP, is a methyl group donor in many important transfer reactions including DNA methylation for regulation of gene expression. SAM may also be used to regenerate methionine in the methionine salvage pathway.

Modules complete in this genome:
* Methionine salvage pathway (M00034)
* Methionine biosynthesis, aspartate => homoserine => methionine (M00017)
